MapMan bin: Phytohormone action > auxin > biosynthesis
Species: Acer truncatum
Database: MapMan bin assignment (PLAZA 5.0)
Identifier: 11.2.1
Parent bin: Phytohormone action > auxin
Child terms with annotated genes: Phytohormone action > auxin > biosynthesis > indole-3-pyruvic acid (IPyA) pathway (10); Phytohormone action > auxin > biosynthesis > indole-3-acetamide (IAM) pathway (1)

Phytohormone action > auxin > biosynthesis > indole-3-pyruvic acid (IPyA) pathway (10):
- Atru.chr11.2095
- Atru.chr3.548
- Atru.chr4.1849
- Atru.chr5.1278
- Atru.chr5.1279
- Atru.chr5.1916
- Atru.chr7.1351
- Atru.chr7.2170
- Atru.chr7.2344
- Atru.chr9.2545

Phytohormone action > auxin > biosynthesis > indole-3-acetamide (IAM) pathway (1):
Atru.chr2.445
